# Phytohormone action > abscisic acid > perception and signalling > receptor activities > cytoplasm-localized receptor complex

Organism: Aegilops tauschii
Source: MapMan bin assignment (PLAZA 5.0)

Phytohormone action > abscisic acid > perception and signalling > receptor activities > cytoplasm-localized receptor complex > receptor component PYL/RCAR (8):
AET7Gv20904600, AET0Gv20138200, AET4Gv20498300, AET1Gv20314200, AET7Gv20824200, AET3Gv20785700, AET1Gv20707500, AET2Gv20168700

Phytohormone action > abscisic acid > perception and signalling > receptor activities > cytoplasm-localized receptor complex > regulatory phosphatase component (2):
- AET3Gv20518600
- AET3Gv20606900

Identifier: 11.1.2.1.1
Parent bin: Phytohormone action > abscisic acid > perception and signalling > receptor activities
Child terms with annotated genes: Phytohormone action > abscisic acid > perception and signalling > receptor activities > cytoplasm-localized receptor complex > receptor component PYL/RCAR (8); Phytohormone action > abscisic acid > perception and signalling > receptor activities > cytoplasm-localized receptor complex > regulatory phosphatase component (2)
